EMBL GEMs Streptomyces bingchenggensis BCW 1: Membrane bioenergetics
Organism: Streptomyces bingchenggensis BCW 1
4 reactions and 6 genes.
The model file names no subsystems; reactions are grouped by the subsystem or pathway that their identifiers have in BiGG, VMH, KEGG or MetaCyc, so a group may be only a fragment of its pathway.

reaction | equation | compartment | EC | gene rule | PMID
FMN reductase  NADPH dependent | FMN + H+ + Nicotinamide adenine dinucleotide phosphate - reduced → Nicotinamide adenine dinucleotide phosphate + Flavin mononucleotide reduced | cytosol | - | - | -
Menaquinol oxidase  71 protons | 2 H+ [cytosol] + 0.5 O2 [cytosol] + Menaquinol 7 [cytosol] → H2O [cytosol] + 2 H+ [extracellular space] + Menaquinone 7 [cytosol] | several | - | WP_014177902.1 and WP_043490830.1 | -
NADH dehydrogenase  Menaquinone 7  no proton | H+ + Nicotinamide adenine dinucleotide - reduced + Menaquinone 7 → Nicotinamide adenine dinucleotide + Menaquinol 7 | cytosol | - | WP_014177148.1 or WP_014178243.1 | -
Nitrate reductase | 2 H+ [cytosol] + Nitrate [cytosol] + Menaquinol 7 [cytosol] → H2O [cytosol] + Nitrite [cytosol] + 2 H+ [extracellular space] + Menaquinone 7 [cytosol] | several | - | WP_014179893.1 and WP_014179922.1 | -